L-phenylalanine biosynthesis in Bacteroides nordii CL02T12C05

Class: Amino-acid biosynthesis. Proteins placed by automatic annotation (unreviewed entries).

Sub-pathway: phenylpyruvate from prephenate
Step 1 of 1: prephenate dehydratase (EC 4.2.1.51). Genes: HMPREF1068_03629 (I9RPT2)
  prephenate + H(+) = 3-phenylpyruvate + CO2 + H2O [RHEA:21648]
